Photosynthesis > calvin cycle > ribulose-1,5-bisphosphat carboxylase/oxygenase (RuBisCo) activity > RuBisCo assembly > auxiliary co-chaperone (CPN20)
Beta vulgaris, MapMan bin assignment (PLAZA 5.0)

Identifier: 1.2.1.2.2
Parent bin: Photosynthesis > calvin cycle > ribulose-1,5-bisphosphat carboxylase/oxygenase (RuBisCo) activity > RuBisCo assembly

Genes assigned to this bin (4):
EL10Ac3g05999 EL10Ac4g08750 EL10Ac8g18897 EL10Ac8g19011
